One subsystem of AGORA2 Clostridium hathewayi 12489931, a genome-scale metabolic model of Clostridium hathewayi 12489931, version 2.01: 14 reactions and 17 genes.

reaction | equation | compartment | EC | gene rule | PMID
NAD Kinase | ATP + NAD+ -> ADP + H+ + NADP+ | cytosol | 2.7.1.23 | g.32467.CDS.1523 | -
NAD kinase (dTTP) | dTTP + NAD+ -> dTDP + H+ + NADP+ | cytosol | 2.7.1.23 | g.32467.CDS.1523 | -
nicotinamide-nucleotide adenylyltransferase | ATP + H+ + NMN -> NAD+ + Diphosphate | cytosol | 2.7.7.1, 2.7.7.18 | g.32467.CDS.4145 | -
NMN phosphatase | ADP + H+ + NMN -> ATP + N-Ribosylnicotinamide | cytosol | 3.1.3.2 | g.32467.CDS.144 | -
Purine-Nucleoside Phosphorylase | phosphate + N-Ribosylnicotinamide <-> H+ + Nicotinamide + alpha-D-Ribose 1-phosphate | cytosol | 2.4.2.-, 2.4.2.1 | ((g.32467.CDS.1214 or g.32467.CDS.2172 or g.32467.CDS.5684 or g.32467.CDS.1386 or g.32467.CDS.3493)) or ((g.32467.CDS.2003)) | -
nicotinamidase | H2O + Nicotinamide -> Nicotinate + Ammonium | cytosol | 3.5.1.19 | g.32467.CDS.673 | -
NAPRTase | H+ + Nicotinate + 5-Phospho-alpha-D-ribose 1-diphosphate -> Nicotinate D-ribonucleotide + Diphosphate | cytosol | 2.4.2.11 | g.32467.CDS.3277 | -
Nicotinate-Nucleotide Adenylyltransferase | ATP + H+ + Nicotinate D-ribonucleotide -> Deamino-NAD+ + Diphosphate | cytosol | 2.7.7.1, 2.7.7.18 | 999412.4.peg.4499 | -
NAD synthase (nh3) | ATP + Deamino-NAD+ + Ammonium -> AMP + H+ + NAD+ + Diphosphate | cytosol | 6.3.1.5, 6.3.5.1 | 999412.4.peg.3766 | -
NAD Synthase (Glutamine-Hydrolysing) | ATP + Deamino-NAD+ + L-glutamine + H2O -> AMP + L-glutamate + H+ + NAD+ + Diphosphate | cytosol | 6.3.5.1 | g.32467.CDS.3279 | -
Nicotinate-nucleotide dimethylbenzimidazole phosphoribosyltransferase | 5,6-Dimethylbenzimidazole + Nicotinate D-ribonucleotide -> N1-(5-Phospho-alpha-D-ribosyl)-5,6-dimethylbenzimidazole + H+ + Nicotinate | cytosol | 2.4.2.21 | g.32467.CDS.3672 | -
nucleotide phosphatase | H+ + Nicotinate + alpha-D-Ribose 1-phosphate <-> Nicotinate D-ribonucleoside + phosphate | cytosol | 2.4.2.1 | g.32467.CDS.5684 or g.32467.CDS.1386 or g.32467.CDS.3493 or g.32467.CDS.1214 or g.32467.CDS.2172 | -
Nicotinate D-Ribonucleotide Phosphohydrolase | H2O + Nicotinate D-ribonucleotide -> Nicotinate D-ribonucleoside + phosphate | cytosol | 3.1.3.-, 3.1.3.5 | g.32467.CDS.2779 | -
Nicotinate-Nucleotide Diphosphorylase (Carboxylating) | 2 H+ + 5-Phospho-alpha-D-ribose 1-diphosphate + quinolinate(2-) -> CO2 + Nicotinate D-ribonucleotide + Diphosphate | cytosol | 2.4.2.19 | g.32467.CDS.5592 | -

Subsystem: NAD metabolism